A KEGG organism pathway
Organism: Enterobacter kobei ENHKU01 (Prokaryotes > Bacteria > Enterobacteria > Enterobacter)
Derived from the reference map by orthology, which does not show that the pathway is active here.
Only part of this genome's gene assignments is listed here.

[Reaction sequence 1 (genes listed for only part of it)]
1. Pyruvate => (R)-2-Methylmalate. Reaction R07399.
2. (R)-2-Methylmalate <=> 2-Methylmaleate. (R)-2-Methylmalate <=> 2-Methylmaleate + H2O (R03896, EC 4.2.1.35). Catalysed by 3-isopropylmalate/(R)-2-methylmalate dehydratase large subunit: ECENHK_03765; 3-isopropylmalate/(R)-2-methylmalate dehydratase small subunit: leuD (ECENHK_03760).
3. 2-Methylmaleate <=> D-erythro-3-Methylmalate. 2-Methylmaleate + H2O <=> D-erythro-3-Methylmalate (R03898, EC 4.2.1.35). Catalysed by 3-isopropylmalate/(R)-2-methylmalate dehydratase large subunit: ECENHK_03765; 3-isopropylmalate/(R)-2-methylmalate dehydratase small subunit: leuD.
4. D-erythro-3-Methylmalate <=> 2-Oxobutanoate. 2-Oxobutanoate + CO2 + NADH + H+ <=> D-erythro-3-Methylmalate + NAD+ (R00994, EC 1.1.1.85). Catalysed by 3-isopropylmalate dehydrogenase: ECENHK_03770.

[Further reactions]
Pyruvate => (S)-2-Acetolactate. (S)-2-Acetolactate + CO2 <=> 2 Pyruvate (R00226, EC 2.2.1.6). Catalysed by acetolactate synthase I/II/III large subunit: ECENHK_00395, ECENHK_03790, ECENHK_05925, ECENHK_18415, ECENHK_21490; acetolactate synthase I/III small subunit: ECENHK_00400, ilvH (ECENHK_03795); acetolactate synthase II small subunit: ilvM (ECENHK_21485).
(S)-2-Acetolactate => (R)-Acetoin. (S)-2-Acetolactate <=> (R)-Acetoin + CO2 (R02948, EC 4.1.1.5). Catalysed by acetolactate decarboxylase: ECENHK_05920.
Itaconate <=> Itaconyl-CoA. ATP + Itaconate + CoA <=> ADP + Orthophosphate + Itaconyl-CoA (R02404, EC 6.2.1.5). Catalysed by succinyl-CoA synthetase alpha subunit: ECENHK_06630; succinyl-CoA synthetase beta subunit: sucC (ECENHK_06625).

The pathway described above: C5-Branched dibasic acid metabolism - Enterobacter kobei ENHKU01
KEGG pathway eno00660
Class: Metabolism > Carbohydrate metabolism
